# Non-homologous end-joining - Agrilutibacter solisilvae
KEGG pathway lsf03450
Organism: Agrilutibacter solisilvae (Prokaryotes > Bacteria > other Gammaproteobacteria > Agrilutibacter)
Projected from a reference pathway through KEGG orthologs, so not all of it need apply to this organism.
Only part of this genome's gene assignments is listed here.
Class: Genetic Information Processing > Replication and repair

## Genes
  ligD (I8J32_012525): bifunctional non-homologous end joining protein LigD [K01971; EC 6.5.1.1]
